A KEGG organism pathway
Organism: Osmia bicornis bicornis (red mason bee) (Eukaryotes > Animals > Insects > Hymenoptera)
The steps and any description are KEGG's general ones. This genome's genes are matched to them by orthology.

## Interactions and regulation (reference wiring, genes placed by orthology)
- Key: -> activation, -| inhibition, => induced expression, =| repressed expression, --- binding, -+- dissociation, ..> indirect effect, -/- lost interaction, ... state change.
- 114873881 [BMP4] -> tkv/sax
- tkv/sax --- wit; fra
- Actbeta -> tkv/sax
- sog -| gbb group (gbb, 114873881 [BMP4], 114876262 [BMP7], 114880637 [BMP7])
- gbb group -> wit
- 114872725 [BAMBI] -| tkv/sax
- Med => emc
- rl -| Smox
- Smox -> Med
- MAN1 -| Smox
- 114872725 [BAMBI] -| babo
- babo -> Smox (phosphorylation)
- Dad -| Smox
- Dad --- Smurf
- Smurf -| babo
- Sara -+- Smox
- the complex of Med + Smox -> the complex of Dp + 114879388 [E2F4_5] + 114877194 [RBL1]
- the complex of Dp + 114879388 [E2F4_5] + 114877194 [RBL1] =| 114879071 [MYC]
- the complex of SkpA + Cul1 + Roc1a -| Smox
- 114875936 [SKI] --- the complex of Smr/114877066 [NCOR1] + Sin3A
- the complex of 114875936 [SKI] + Smr/114877066 [NCOR1] + Sin3A -| Med
- 114877385 [TGIF1] -| Smox
- Actbeta -> put
- 114872725 [BAMBI] -| sax
- sax -> Smox (phosphorylation)
- Rho1 -> 114873649 [ROCK1]
- mts/Pp2A-29B -> 114871306 [RPS6KB]/114882683 [RPS6KB] (dephosphorylation)

## Genes
- sog (114871155): dorsal-ventral patterning protein Sog isoform X1 [K04657]
- 114873881: protein decapentaplegic-like [K04662]
- Actbeta (114875588): inhibin beta chain [K22687]
- 114876262: protein 60A-like [K16621]
- gbb (114876641): protein 60A-like [K16621]
- 114880637: protein 60A-like [K16621]
- 114871773: thrombospondin type-1 domain-containing protein 4-like [K23377]
- 114874861: thrombospondin type-1 domain-containing protein 4-like [K23377]
- 114880540: fibrillin-2-like isoform X1 [K06825]
- tkv (114879670): bone morphogenetic protein receptor type-1B [K13578; EC 2.7.11.30]
- sax (114873540): activin receptor type-1-like [K04675; EC 2.7.11.30]
- wit (114871761): bone morphogenetic protein receptor type-2 [K04671; EC 2.7.11.30]
- fra (114873471): neogenin-like isoform X1 [K06766]
- babo (114880795): TGF-beta receptor type-1 isoform X1 [K04674; EC 2.7.11.30]
- put (114878046): activin receptor type-2A isoform X1 [K13596; EC 2.7.11.30]
- 114872725: BMP and activin membrane-bound inhibitor homolog [K10162]
- Smox (114879806): mothers against decapentaplegic homolog 3 isoform X1 [K23605]
- Med (114875096): mothers against decapentaplegic homolog 4 isoform X1 [K04501]
- Dad (114880197): mothers against decapentaplegic homolog 7 [K04677]
- Smurf (114876995): E3 ubiquitin-protein ligase SMURF1 [K04678; EC 2.3.2.26]
- Sara (114877737): zinc finger FYVE domain-containing protein 9 isoform X1 [K04679]
- Roc1a (114871947): RING-box protein 1A [K03868; EC 2.3.2.32]
- Cul1 (114875584): cullin-1 isoform X1 [K03347]
- SkpA (114881063): S-phase kinase-associated protein 1 [K03094]
- rl (114873233): mitogen-activated protein kinase 1 isoform X1 [K04371; EC 2.7.11.24]
- 114872410: transmembrane protein 53 [K28359]
- l(2)k09913 (114883214): transmembrane protein 53 [K28359]
- MAN1 (114871137): inner nuclear membrane protein Man1 [K19410]
- Rho1 (114879804): ras-like GTP-binding protein Rho1 isoform X1 [K04513]
- 114873649: rho-associated protein kinase 2 [K04514; EC 2.7.11.39]
- Pp2A-29B (114873065): serine/threonine-protein phosphatase 2A 65 kDa regulatory subunit [K03456]
- mts (114881738): serine/threonine-protein phosphatase 2A catalytic subunit alpha isoform [K04382; EC 3.1.3.16]
- 114871306: ribosomal protein S6 kinase beta-1-like [K04688; EC 2.7.11.1]
- 114882683: ribosomal protein S6 kinase beta-1-like isoform X1 [K04688; EC 2.7.11.1]
- emc (114877933): DNA-binding protein inhibitor ID-3 [K17696]
- 114877194: retinoblastoma-like protein 1 isoform X1 [K04681]
- 114879388: transcription factor E2F4-like [K04682]
- Dp (114878104): transcription factor Dp-1 isoform X1 [K04683]
- 114876133: CREB-binding protein-like isoform X1 [K04498; EC 2.3.1.48]
- 114875936: ski oncogene [K26503]
- Sin3A (114872569): paired amphipathic helix protein Sin3a isoform X1 [K11644]
- Smr (114876882): uncharacterized protein LOC114876882 isoform X1 [K04650]
- 114877066: protein split ends-like isoform X1 [K04650]
- 114877385: homeobox protein TGIF1-like isoform X1 [K19383]
- 114879071: transcriptional regulator Myc-A [K04377]

The pathway described above: TGF-beta signaling pathway - Osmia bicornis bicornis (red mason bee)
KEGG pathway obb04350
Class: Environmental Information Processing > Signal transduction
